Lysine biosynthesis in Turicimonas muris YL45

Genome GCF_016696765.1 (Betaproteobacteria); 9 of 12 orthologous groups present.

- MetL1, Aspartate kinase (COG0527; EC 2.7.2.4): I5Q81_RS11660 (WP_066591403.1, 421 aa)
  L-aspartate + ATP = 4-phospho-L-aspartate + ADP
- Asd, Aspartate-semialdehyde dehydrogenase (COG0136; EC 1.2.1.11): I5Q81_RS12625 (WP_066595666.1, 376 aa)
  L-aspartate 4-semialdehyde + phosphate + NADP(+) = 4-phospho-L-aspartate + NADPH + H(+)
- DapA, 4-hydroxy-tetrahydrodipicolinate synthase (COG0329; EC 4.3.3.7): I5Q81_RS12480 (WP_066591732.1, 293 aa)
  L-aspartate 4-semialdehyde + pyruvate = (2S,4S)-4-hydroxy-2,3,4,5-tetrahydrodipicolinate + H2O + H(+)
- DapB, 4-hydroxy-tetrahydrodipicolinate reductase (COG0289; EC 1.17.1.8): I5Q81_RS10330 (WP_066590953.1, 268 aa)
  (1) (S)-2,3,4,5-tetrahydrodipicolinate + NAD(+) + H2O = (2S,4S)-4-hydroxy-2,3,4,5-tetrahydrodipicolinate + NADH + H(+). (2) (S)-2,3,4,5-tetrahydrodipicolinate + NADP(+) + H2O = (2S,4S)-4-hydroxy-2,3,4,5-tetrahydrodipicolinate + NADPH + H(+)
- DapD, Tetrahydrodipicolinate N-succinyltransferase (COG2171; EC 2.3.1.117): I5Q81_RS02060 (WP_066593028.1, 268 aa)
  (S)-2,3,4,5-tetrahydrodipicolinate + succinyl-CoA + H2O = (S)-2-succinylamino-6-oxoheptanedioate + CoA
- AbgB, N-acetyldiaminopimelate deacetylase (COG1473; EC 3.5.1.47): I5Q81_RS00915 (WP_066592518.1, 401 aa), I5Q81_RS01060 (WP_066592585.1, 368 aa), I5Q81_RS03830 (WP_066593831.1, 422 aa), I5Q81_RS04385 (WP_066594005.1, 403 aa), I5Q81_RS05280 (WP_066594268.1, 427 aa), I5Q81_RS05340 (WP_066594286.1, 426 aa), I5Q81_RS06705 (WP_236578598.1, 392 aa), I5Q81_RS06935 (WP_158212618.1, 393 aa), I5Q81_RS07650 (WP_066595044.1, 396 aa), I5Q81_RS09545 (WP_066590690.1, 422 aa), I5Q81_RS09550 (WP_066590692.1, 409 aa), I5Q81_RS11705 (WP_066591417.1, 157 aa), I5Q81_RS11715 (WP_066591419.1, 331 aa), I5Q81_RS12410 (WP_066591748.1, 368 aa)
  N-acetyl-(2S,6S)-2,6-diaminopimelate + H2O = (2S,6S)-2,6-diaminopimelate + acetate
- DapF, Diaminopimelate epimerase (COG0253; EC 5.1.1.7): I5Q81_RS05295 (WP_066594273.1, 283 aa)
  (2S,6S)-2,6-diaminopimelate = meso-2,6-diaminopimelate
- LysA, Diaminopimelate decarboxylase (COG0019; EC 4.1.1.20): I5Q81_RS08910 (WP_066595467.1, 430 aa)
  meso-2,6-diaminopimelate + H(+) = L-lysine + CO2
- ARO8, 2-aminoadipate aminotransferase (COG1167; EC 2.6.1.39): I5Q81_RS06775 (WP_066594762.1, 478 aa), I5Q81_RS09325 (WP_143597691.1, 503 aa), I5Q81_RS12265 (WP_066591677.1, 400 aa)
  L-2-aminoadipate + 2-oxoglutarate = 2-oxoadipate + L-glutamate
Not found in this genome: LysX (COG0189), Lys2b (COG3320), Saccharopine reductase (COG1748)
